Isopentenyl diphosphate biosynthesis via DXP pathway in Pseudoalteromonas denitrificans DSM 6059

Class: Isoprenoid biosynthesis. Proteins placed by automatic annotation (unreviewed entries).

Sub-pathway: isopentenyl diphosphate from 1-deoxy-D-xylulose 5-phosphate
Step 1 of 6: 1-deoxy-D-xylulose-5-phosphate reductoisomerase (EC 1.1.1.267). Genes: dxr (SAMN02745724_01130, A0A1I1HB80)
  2-C-methyl-D-erythritol 4-phosphate + NADP(+) = 1-deoxy-D-xylulose 5-phosphate + NADPH + H(+) [RHEA:13717]
Step 2 of 6: 2-C-methyl-D-erythritol 4-phosphate cytidylyltransferase (EC 2.7.7.60). Genes: ispD (SAMN02745724_00306, A0A1I1EKH0)
  2-C-methyl-D-erythritol 4-phosphate + CTP + H(+) = 4-CDP-2-C-methyl-D-erythritol + diphosphate [RHEA:13429]
Step 3 of 6: 4-(cytidine 5'-diphospho)-2-C-methyl-D-erythritol kinase (EC 2.7.1.148). Genes: ispE (SAMN02745724_04855, A0A1I1TJ05)
  4-CDP-2-C-methyl-D-erythritol + ATP = 4-CDP-2-C-methyl-D-erythritol 2-phosphate + ADP + H(+) [RHEA:18437]
Step 4 of 6: 2-C-methyl-D-erythritol 2,4-cyclodiphosphate synthase (EC 4.6.1.12). Genes: ispF (SAMN02745724_00307, A0A1I1EJD3)
  4-CDP-2-C-methyl-D-erythritol 2-phosphate = 2-C-methyl-D-erythritol 2,4-cyclic diphosphate + CMP [RHEA:23864]
Step 5 of 6: (E)-4-hydroxy-3-methylbut-2-enyl-diphosphate synthase (flavodoxin) (EC 1.17.7.3). Genes: ispG (SAMN02745724_02249, A0A1I1L4C3)
  (2E)-4-hydroxy-3-methylbut-2-enyl diphosphate + oxidized [flavodoxin] + H2O + 2 H(+) = 2-C-methyl-D-erythritol 2,4-cyclic diphosphate + reduced [flavodoxin] [RHEA:43604]
Step 6 of 6: 4-hydroxy-3-methylbut-2-enyl diphosphate reductase (EC 1.17.7.4). Genes: ispH (SAMN02745724_03984, A0A1I1QR55)
  isopentenyl diphosphate + 2 oxidized [2Fe-2S]-[ferredoxin] + H2O = (2E)-4-hydroxy-3-methylbut-2-enyl diphosphate + 2 reduced [2Fe-2S]-[ferredoxin] + 2 H(+) [RHEA:24488]
  dimethylallyl diphosphate + 2 oxidized [2Fe-2S]-[ferredoxin] + H2O = (2E)-4-hydroxy-3-methylbut-2-enyl diphosphate + 2 reduced [2Fe-2S]-[ferredoxin] + 2 H(+) [RHEA:24825]
